# Cellular respiration > oxidative phosphorylation > alternative NAD(P)H dehydrogenase activities > type-II NAD(P)H dehydrogenase activities > NAD(P)H dehydrogenase (NDA)

Organism: Medicago truncatula
Source: MapMan bin assignment (PLAZA 5.0)

Genes assigned to this bin (3):
- Medtr3g464380
- Medtr4g090580
- Medtr5g071250

Identifier: 2.4.2.1.1
Parent bin: Cellular respiration > oxidative phosphorylation > alternative NAD(P)H dehydrogenase activities > type-II NAD(P)H dehydrogenase activities
